EMBL GEMs Caldicellulosiruptor bescii DSM 6725: Lysine biosynthesis
Organism: Caldicellulosiruptor bescii DSM 6725
3 reactions and 2 genes.
The model file names no subsystems; reactions are grouped by the subsystem or pathway that their identifiers have in BiGG, VMH, KEGG or MetaCyc, so a group may be only a fragment of its pathway.

reaction | equation | compartment | EC | gene rule | PMID
L-2,3,4,5-tetrahydrodipicolinate N2-acetyltransferase | Acetyl-CoA + H2O + 2,3,4,5-Tetrahydrodipicolinate => CoA + N-Acetyl-L-2-amino-6-oxopimelate | cytosol | 2.3.1.89 | ATHE_RS06195 | -
E N-acetyl-L,L-diaminopimelate aminotransferase | L-Glutamate + N-Acetyl-L-2-amino-6-oxopimelate <=> 2-Oxoglutarate + N6-Acetyl-LL-2,6-diaminoheptanedioate | cytosol | 2.6.1.- | ATHE_RS09235 | -
N-acetyl-L,L-diaminopimelate deacetylase | H2O + N6-Acetyl-LL-2,6-diaminoheptanedioate <=> LL-2,6-Diaminoheptanedioate + Acetate | cytosol | 3.5.1.47 | - | -

Genes: ATHE_RS09235, ATHE_RS06195